A KEGG organism pathway
Organism: Sebaldella termitidis (Prokaryotes > Bacteria > Fusobacteriota > Sebaldella)
Projected from a reference pathway through KEGG orthologs, so not all of it need apply to this organism.

[Reaction sequence 1]
Step 1: Acetyl-CoA <=> Acetyl phosphate. Acetyl-CoA + Orthophosphate <=> CoA + Acetyl phosphate (R00230, EC 2.3.1.8). Catalysed by phosphate acetyltransferase: Sterm_0620.
Step 2: Acetyl phosphate <=> Acetate. ATP + Acetate <=> ADP + Acetyl phosphate (R00315, EC 2.7.2.1). Catalysed by acetate kinase: Sterm_0621.

[Further reactions]
* Acetyl-CoA => Malonyl-CoA. ATP + Acetyl-CoA + HCO3- <=> ADP + Orthophosphate + Malonyl-CoA (R00742, EC 6.4.1.2). Catalysed by acetyl-CoA carboxylase, biotin carboxylase subunit: Sterm_1749; acetyl-CoA carboxylase carboxyl transferase subunit alpha: Sterm_1714; acetyl-CoA carboxylase carboxyl transferase subunit beta: Sterm_1713; acetyl-CoA carboxylase biotin carboxyl carrier protein: Sterm_1179.
* Fumarate <=> (S)-Malate. (S)-Malate <=> Fumarate + H2O (R01082, EC 4.2.1.2). Catalysed by fumarate hydratase subunit alpha: Sterm_1954; fumarate hydratase subunit beta: Sterm_1955.
* Acetyl-CoA => Pyruvate. 2 Reduced ferredoxin + Acetyl-CoA + CO2 + 2 H+ <=> 2 Oxidized ferredoxin + Pyruvate + CoA (R01196, EC 1.2.7.1, 1.2.7.11). Catalysed by 2-oxoglutarate/2-oxoacid ferredoxin oxidoreductase subunit alpha: Sterm_3639; 2-oxoglutarate/2-oxoacid ferredoxin oxidoreductase subunit beta: Sterm_3638; pyruvate-ferredoxin/flavodoxin oxidoreductase: Sterm_3615.
* Acetyl-CoA => Pyruvate. Pyruvate + CoA + Oxidized flavodoxin <=> Acetyl-CoA + CO2 + Reduced flavodoxin (R10866, EC 1.2.8.1). Catalysed by pyruvate-ferredoxin/flavodoxin oxidoreductase: Sterm_3615.
* Pyruvate => Phosphoenolpyruvate. ATP + Pyruvate + Orthophosphate <=> AMP + Phosphoenolpyruvate + Diphosphate (R00206, EC 2.7.9.1). Catalysed by pyruvate, orthophosphate dikinase: Sterm_2386.
* Succinyl-CoA => 2-Oxoglutarate. 2 Reduced ferredoxin + Succinyl-CoA + CO2 + 2 H+ <=> 2 Oxidized ferredoxin + 2-Oxoglutarate + CoA (R01197, EC 1.2.7.11, 1.2.7.3). Catalysed by 2-oxoglutarate/2-oxoacid ferredoxin oxidoreductase subunit alpha: Sterm_3639; 2-oxoglutarate/2-oxoacid ferredoxin oxidoreductase subunit beta: Sterm_3638.
* Formate + Tetrahydrofolate => 10-Formyltetrahydrofolate. Tetrahydrofolate + Formate + ATP <=> ADP + Orthophosphate + 10-Formyltetrahydrofolate (R00943, EC 6.3.4.3). Catalysed by formate--tetrahydrofolate ligase: Sterm_2105.
* 10-Formyltetrahydrofolate => 5,10-Methenyltetrahydrofolate. 5,10-Methenyltetrahydrofolate + H2O <=> 10-Formyltetrahydrofolate + H+ (R01655, EC 3.5.4.9). Catalysed by methylenetetrahydrofolate dehydrogenase (NADP+) / methenyltetrahydrofolate cyclohydrolase: Sterm_1178.
* 5,10-Methenyltetrahydrofolate => 5,10-Methylenetetrahydrofolate. 5,10-Methylenetetrahydrofolate + NADP+ <=> 5,10-Methenyltetrahydrofolate + NADPH (R01220, EC 1.5.1.5). Catalysed by methylenetetrahydrofolate dehydrogenase (NADP+) / methenyltetrahydrofolate cyclohydrolase: Sterm_1178.
* 5,10-Methylenetetrahydrofolate => 5-Methyltetrahydrofolate. 5-Methyltetrahydrofolate + NAD+ <=> 5,10-Methylenetetrahydrofolate + NADH + H+ (R07168, EC 1.5.1.54). Catalysed by methylenetetrahydrofolate reductase (NADH): Sterm_2170.

This pathway is Carbon fixation pathways in prokaryotes - Sebaldella termitidis.
KEGG pathway str00720
Class: Metabolism > Energy metabolism

[Modules complete in this genome]
* Phosphate acetyltransferase-acetate kinase pathway, acetyl-CoA => acetate (M00579)
